A KEGG organism pathway
Organism: Pseudomonas paraeruginosa PA7 (Prokaryotes > Bacteria > other Gammaproteobacteria > Pseudomonas)
Projected from a reference pathway through KEGG orthologs, so not all of it need apply to this organism.

Reaction sequence 1
(1) L-Glutamate => L-Glutamyl-tRNA(Glu). tRNA(Glu) + L-Glutamate + ATP <=> L-Glutamyl-tRNA(Glu) + Diphosphate + AMP (R05578, EC 6.1.1.17). Catalysed by glutamyl-tRNA synthetase: gltX (PSPA7_1994).
(2) L-Glutamyl-tRNA(Glu) => (S)-4-Amino-5-oxopentanoate. L-Glutamyl-tRNA(Glu) + NADPH + H+ <=> (S)-4-Amino-5-oxopentanoate + tRNA(Glu) + NADP+ (R04109, EC 1.2.1.70). Catalysed by glutamyl-tRNA reductase: hemA (PSPA7_5315).
(3) (S)-4-Amino-5-oxopentanoate => 5-Aminolevulinate. 5-Aminolevulinate <=> (S)-4-Amino-5-oxopentanoate (R02272, EC 5.4.3.8). Catalysed by glutamate-1-semialdehyde 2,1-aminomutase: PSPA7_1011, hemL (PSPA7_1131), PSPA7_6324.
(4) 5-Aminolevulinate => Porphobilinogen. 2 5-Aminolevulinate <=> Porphobilinogen + 2 H2O (R00036, EC 4.2.1.24). Catalysed by porphobilinogen synthase: hemB (PSPA7_5987).
(5) Porphobilinogen => Hydroxymethylbilane. 4 Porphobilinogen + H2O <=> Hydroxymethylbilane + 4 Ammonia (R00084, EC 2.5.1.61). Catalysed by hydroxymethylbilane synthase: hemC (PSPA7_6006).
(6) Hydroxymethylbilane => Uroporphyrinogen III. Hydroxymethylbilane <=> Uroporphyrinogen III + H2O (R03165, EC 4.2.1.75). Catalysed by uroporphyrinogen-III synthase: hemD (PSPA7_6005).
(7) Uroporphyrinogen III => Coproporphyrinogen III. Uroporphyrinogen III <=> Coproporphyrinogen III + 4 CO2 (R03197, EC 4.1.1.37). Catalysed by uroporphyrinogen decarboxylase: hemE (PSPA7_5771).
(8) Coproporphyrinogen III => Protoporphyrinogen IX. Coproporphyrinogen III + Oxygen <=> Protoporphyrinogen IX + 2 CO2 + 2 H2O (R03220, EC 1.3.3.3). Catalysed by coproporphyrinogen III oxidase: hemF (PSPA7_0025). Alternatively: Coproporphyrinogen III + 2 S-Adenosyl-L-methionine <=> Protoporphyrinogen IX + 2 CO2 + 2 L-Methionine + 2 5'-Deoxyadenosine (R06895, EC 1.3.98.3). Catalysed by oxygen-independent coproporphyrinogen III oxidase: hemN (PSPA7_3786).
(9) Protoporphyrinogen IX => Protoporphyrin. Protoporphyrinogen IX + 3 Acceptor <=> Protoporphyrin + 3 Reduced acceptor (R12605, EC 1.3.99.-). Catalysed by protoporphyrinogen IX oxidase: PSPA7_0802.
(10) Protoporphyrin => Heme. Protoporphyrin + Fe2+ <=> Heme + 2 H+ (R00310, EC 4.98.1.1). Catalysed by protoporphyrin/coproporphyrin ferrochelatase: hemH (PSPA7_5304).

Reaction sequence 2
(1) Cob(II)yrinate a,c diamide => Adenosyl cobyrinate a,c diamide. 2 ATP + 2 Cob(II)yrinate a,c diamide + [Reduced NADPH---hemoprotein reductase] <=> 2 Triphosphate + 2 Adenosyl cobyrinate a,c diamide + [Oxidized NADPH---hemoprotein reductase] (R12184, EC 2.5.1.17). Catalysed by cob(I)alamin adenosyltransferase: PSPA7_4970; cob(I)alamin adenosyltransferase: cobO (PSPA7_4118).
(2) Adenosyl cobyrinate a,c diamide => Adenosyl cobyrinate hexaamide. Adenosyl cobyrinate a,c diamide + 4 L-Glutamine + 4 ATP + 4 H2O <=> Adenosyl cobyrinate hexaamide + 4 L-Glutamate + 4 Orthophosphate + 4 ADP (R05225, EC 6.3.5.10). Catalysed by adenosylcobyric acid synthase: cobQ (PSPA7_4113).
(3) Adenosyl cobyrinate hexaamide => Adenosyl cobinamide. ATP + Adenosyl cobyrinate hexaamide + (R)-1-Aminopropan-2-ol <=> ADP + Orthophosphate + Adenosyl cobinamide (R07302, EC 6.3.1.10). Catalysed by cobalamin biosynthesis protein CobC: PSPA7_4114; adenosylcobinamide-phosphate synthase: PSPA7_4115.
(4) Adenosyl cobinamide => Adenosyl cobinamide phosphate. Adenosyl cobinamide + ATP <=> Adenosyl cobinamide phosphate + ADP (R05221, EC 2.7.1.156). Catalysed by adenosylcobinamide kinase / adenosylcobinamide-phosphate guanylyltransferase: cobP (PSPA7_4112). Alternatively: Adenosyl cobinamide + GTP <=> Adenosyl cobinamide phosphate + GDP (R06558, EC 2.7.1.156). Catalysed by adenosylcobinamide kinase / adenosylcobinamide-phosphate guanylyltransferase: cobP.
* Alternative to steps 3-4: Adenosyl cobyrinate hexaamide => Adenosyl cobinamide phosphate. Adenosyl cobyrinate hexaamide + D-1-Aminopropan-2-ol O-phosphate + ATP <=> Adenosyl cobinamide phosphate + ADP + Orthophosphate (R06529, EC 6.3.1.10). Catalysed by cobalamin biosynthesis protein CobC: PSPA7_4114; adenosylcobinamide-phosphate synthase: PSPA7_4115.
(5) Adenosyl cobinamide phosphate => Adenosine-GDP-cobinamide. Adenosyl cobinamide phosphate + GTP <=> Adenosine-GDP-cobinamide + Diphosphate (R05222, EC 2.7.7.62). Catalysed by adenosylcobinamide kinase / adenosylcobinamide-phosphate guanylyltransferase: cobP.
(6) New starting compound: Dimethylbenzimidazole => N1-(5-Phospho-alpha-D-ribosyl)-5,6-dimethylbenzimidazole. Nicotinate D-ribonucleotide + Dimethylbenzimidazole <=> Nicotinate + N1-(5-Phospho-alpha-D-ribosyl)-5,6-dimethylbenzimidazole + H+ (R04148, EC 2.4.2.21). Catalysed by nicotinate-nucleotide--dimethylbenzimidazole phosphoribosyltransferase: cobT (PSPA7_4111).
(7) N1-(5-Phospho-alpha-D-ribosyl)-5,6-dimethylbenzimidazole => alpha-Ribazole. N1-(5-Phospho-alpha-D-ribosyl)-5,6-dimethylbenzimidazole + H2O <=> alpha-Ribazole + Orthophosphate (R04594, EC 3.1.3.73). Catalysed by alpha-ribazole phosphatase: PSPA7_4110.
(8) Adenosine-GDP-cobinamide + alpha-Ribazole => Cobamide coenzyme. Cobamide coenzyme + GMP <=> Adenosine-GDP-cobinamide + alpha-Ribazole (R05223, EC 2.7.8.26). Catalysed by adenosylcobinamide-GDP ribazoletransferase: cobS (PSPA7_4108).

Reaction sequence 3
(1) L-Glutamyl-tRNA(Glu) => (S)-4-Amino-5-oxopentanoate. Reaction R04109 (hemA), as in step 2 of reaction sequence 1.
(2) (S)-4-Amino-5-oxopentanoate => 5-Aminolevulinate. Reaction R02272 (PSPA7_1011, hemL, PSPA7_6324), as in step 3 of reaction sequence 1.
(3) 5-Aminolevulinate => Porphobilinogen. Reaction R00036 (hemB), as in step 4 of reaction sequence 1.
(4) Porphobilinogen => Hydroxymethylbilane. Reaction R00084 (hemC), as in step 5 of reaction sequence 1.
(5) Hydroxymethylbilane => Uroporphyrinogen III. Reaction R03165 (hemD), as in step 6 of reaction sequence 1.
(6) Uroporphyrinogen III => Precorrin 2. 2 S-Adenosyl-L-methionine + Uroporphyrinogen III <=> 2 S-Adenosyl-L-homocysteine + Precorrin 2 (R03194, EC 2.1.1.107). Catalysed by uroporphyrin-III C-methyltransferase / precorrin-2 dehydrogenase / sirohydrochlorin ferrochelatase: cysG (PSPA7_2597); uroporphyrin-III C-methyltransferase: PSPA7_0611, cobA (PSPA7_3528); uroporphyrin-III C-methyltransferase: PSPA7_6004.
(7) Precorrin 2 => Sirohydrochlorin. Precorrin 2 + NAD+ <=> Sirohydrochlorin + NADH + H+ (R03947, EC 1.3.1.76). Catalysed by uroporphyrin-III C-methyltransferase / precorrin-2 dehydrogenase / sirohydrochlorin ferrochelatase: cysG.
(8) Sirohydrochlorin => Siroheme. Siroheme + 2 H+ <=> Fe2+ + Sirohydrochlorin (R02864, EC 4.99.1.4). Catalysed by uroporphyrin-III C-methyltransferase / precorrin-2 dehydrogenase / sirohydrochlorin ferrochelatase: cysG.

Reaction sequence 4 (genes listed for only part of it)
(1) Uroporphyrinogen III => Precorrin 2. Reaction R03194 (cysG, PSPA7_0611, cobA, PSPA7_6004), as in step 6 of reaction sequence 3.
(2) Precorrin 2 => Sirohydrochlorin. Reaction R03947 (cysG), as in step 7 of reaction sequence 3.
(3) Sirohydrochlorin => Cobalt-sirohydrochlorin. Reaction R05807. No gene is listed for this step.
(4) Cobalt-sirohydrochlorin => Cobalt-factor III. Cobalt-sirohydrochlorin + S-Adenosyl-L-methionine <=> Cobalt-factor III + S-Adenosyl-L-homocysteine (R05808, EC 2.1.1.151). Catalysed by precorrin-2/cobalt-factor-2 C20-methyltransferase: cobI (PSPA7_2250).
(5) Cobalt-factor III => Cobalt-precorrin 4. S-Adenosyl-L-methionine + Cobalt-factor III + Reduced acceptor <=> S-Adenosyl-L-homocysteine + Cobalt-precorrin 4 + Acceptor (R11580, EC 2.1.1.272). Catalysed by cobalt-precorrin 5A hydrolase / cobalt-factor III methyltransferase / precorrin-3B C17-methyltransferase: cobJ (PSPA7_2251).
(6) Cobalt-precorrin 4 => Cobalt-precorrin 5A. Cobalt-precorrin 4 + S-Adenosyl-L-methionine <=> Cobalt-precorrin 5A + S-Adenosyl-L-homocysteine (R05810, EC 2.1.1.271). Catalysed by precorrin-4/cobalt-precorrin-4 C11-methyltransferase: cobM (PSPA7_2213).
(7) Cobalt-precorrin 5A => Cobalt-precorrin 5B. Cobalt-precorrin 5A + H2O <=> Cobalt-precorrin 5B + Acetaldehyde (R07772, EC 3.7.1.12). Catalysed by cobalt-precorrin 5A hydrolase: PSPA7_2214; cobalt-precorrin 5A hydrolase / cobalt-factor III methyltransferase / precorrin-3B C17-methyltransferase: cobJ.
(8) Cobalt-precorrin 5B => Cobalt-precorrin 6. Cobalt-precorrin 5B + S-Adenosyl-L-methionine <=> Cobalt-precorrin 6 + S-Adenosyl-L-homocysteine (R07773, EC 2.1.1.195). Catalysed by cobalt-precorrin-5B (C1)-methyltransferase: cbiD (PSPA7_2246).
(9) Cobalt-precorrin 6 => Cobalt-dihydro-precorrin 6. Cobalt-precorrin 6 + NADH + H+ <=> Cobalt-dihydro-precorrin 6 + NAD+ (R05812, EC 1.3.1.106). Catalysed by precorrin-6A/cobalt-precorrin-6A reductase: PSPA7_2245.
(10) Cobalt-dihydro-precorrin 6 => Cobalt-precorrin 7. Cobalt-dihydro-precorrin 6 + S-Adenosyl-L-methionine <=> Cobalt-precorrin 7 + S-Adenosyl-L-homocysteine + CO2 (R07774, EC 2.1.1.196). Catalysed by precorrin-6B C5,15-methyltransferase / cobalt-precorrin-6B C5,C15-methyltransferase: cobL (PSPA7_2247).
(11) Cobalt-precorrin 7 => Cobalt-precorrin 8. Cobalt-precorrin 7 + S-Adenosyl-L-methionine <=> Cobalt-precorrin 8 + S-Adenosyl-L-homocysteine (R07775, EC 2.1.1.289). Catalysed by precorrin-6B C5,15-methyltransferase / cobalt-precorrin-6B C5,C15-methyltransferase: cobL.
(12) Cobalt-precorrin 8 <=> Cobyrinate (R05814, EC 5.4.99.60). Catalysed by precorrin-8X/cobalt-precorrin-8 methylmutase: cobH (PSPA7_2249).
(13) Cobyrinate => Cob(II)yrinate a,c diamide. Cobyrinate + 2 L-Glutamine + 2 ATP + 2 H2O <=> Cob(II)yrinate a,c diamide + 2 L-Glutamate + 2 ADP + 2 Orthophosphate (R05815, EC 6.3.5.11). Catalysed by cobyrinic acid a,c-diamide synthase: cobB (PSPA7_4117).

Reaction sequence 5 (genes listed for only part of it)
(1) Uroporphyrinogen III => Precorrin 2. Reaction R03194 (cysG, PSPA7_0611, cobA, PSPA7_6004), as in step 6 of reaction sequence 3.
(2) Precorrin 2 => Precorrin 3A. S-Adenosyl-L-methionine + Precorrin 2 <=> S-Adenosyl-L-homocysteine + Precorrin 3A + H+ (R03948, EC 2.1.1.130). Catalysed by precorrin-2/cobalt-factor-2 C20-methyltransferase: cobI.
(3) Precorrin 3A => Precorrin 3B. Precorrin 3A + Oxygen + NADH + H+ <=> Precorrin 3B + NAD+ + H2O (R05217, EC 1.14.13.83). Catalysed by precorrin-3B synthase: cobG (PSPA7_2248).
(4) Precorrin 3B => Precorrin 4. S-Adenosyl-L-methionine + Precorrin 3B <=> S-Adenosyl-L-homocysteine + Precorrin 4 (R05180, EC 2.1.1.131). Catalysed by cobalt-precorrin 5A hydrolase / cobalt-factor III methyltransferase / precorrin-3B C17-methyltransferase: cobJ.
(5) Precorrin 4 => Precorrin 5. S-Adenosyl-L-methionine + Precorrin 4 <=> S-Adenosyl-L-homocysteine + Precorrin 5 (R05181, EC 2.1.1.133). Catalysed by precorrin-4/cobalt-precorrin-4 C11-methyltransferase: cobM.
(6) Precorrin 5 => Precorrin 6X. Reaction R05219. No gene is listed for this step.
(7) Precorrin 6X => Precorrin 6Y. Precorrin 6Y + NADP+ <=> Precorrin 6X + NADPH + H+ (R05150, EC 1.3.1.54). Catalysed by precorrin-6A/cobalt-precorrin-6A reductase: PSPA7_2245.
(8) Precorrin 6Y => Precorrin 8X. 2 S-Adenosyl-L-methionine + Precorrin 6Y <=> 2 S-Adenosyl-L-homocysteine + Precorrin 8X + CO2 (R05149, EC 2.1.1.132). Catalysed by precorrin-6B C5,15-methyltransferase / cobalt-precorrin-6B C5,C15-methyltransferase: cobL.
(9) Precorrin 8X <=> Hydrogenobyrinate (R05177, EC 5.4.99.61). Catalysed by precorrin-8X/cobalt-precorrin-8 methylmutase: cobH.
(10) Hydrogenobyrinate => Hydrogenobyrinate a,c diamide. Hydrogenobyrinate + 2 L-Glutamine + 2 ATP + 2 H2O <=> Hydrogenobyrinate a,c diamide + 2 Orthophosphate + 2 L-Glutamate + 2 ADP (R05224, EC 6.3.5.9). Catalysed by cobyrinic acid a,c-diamide synthase: cobB.
(11) Hydrogenobyrinate a,c diamide => Cob(II)yrinate a,c diamide. Hydrogenobyrinate a,c diamide + Cobalt ion + ATP + H2O <=> Cob(II)yrinate a,c diamide + Orthophosphate + ADP + H+ (R05227, EC 6.6.1.2). Catalysed by cobaltochelatase CobN: cobN (PSPA7_2219), PSPA7_3363.

Further reactions
* Coproporphyrin III => Fe-coproporphyrin III. Fe-coproporphyrin III + 2 H+ <=> Coproporphyrin III + Fe2+ (R11329, EC 4.99.1.9). Catalysed by protoporphyrin/coproporphyrin ferrochelatase: hemH.
* Siroheme => 12,18-Didecarboxysiroheme. Siroheme <=> 12,18-Didecarboxysiroheme + 2 CO2 (R12000, EC 4.1.1.111). Catalysed by siroheme decarboxylase: PSPA7_0613, PSPA7_0614, nirL (PSPA7_0615), PSPA7_0616.
* Cob(I)yrinate a,c diamide => Adenosyl cobyrinate a,c diamide. Cob(I)yrinate a,c diamide + ATP <=> Adenosyl cobyrinate a,c diamide + Triphosphate (R05220, EC 2.5.1.17). Catalysed by cob(I)alamin adenosyltransferase: PSPA7_4970; cob(I)alamin adenosyltransferase: cobO.
* Uroporphyrinogen I => Coproporphyrinogen I. Uroporphyrinogen I <=> Coproporphyrinogen I + 4 CO2 (R04972, EC 4.1.1.37). Catalysed by uroporphyrinogen decarboxylase: hemE.
* Protoporphyrin => Magnesium protoporphyrin. ATP + Protoporphyrin + Magnesium cation + H2O <=> ADP + Orthophosphate + Magnesium protoporphyrin + 2 H+ (R03877, EC 6.6.1.1). Catalysed by magnesium chelatase subunit I: PSPA7_2221.
* Fe2+ => Fe3+. Oxygen + 4 Fe2+ + 4 H+ <=> 4 Fe3+ + 2 H2O (R00078, EC 1.16.3.1). Catalysed by bacterioferritin: bfr2 (PSPA7_0865), bfr1 (PSPA7_1616), PSPA7_5602.
* Heme => Heme O. Heme + H2O + trans,trans-Farnesyl diphosphate <=> Heme O + Diphosphate (R07411, EC 2.5.1.141). Catalysed by heme o synthase: cyoE2 (PSPA7_0188), cyoE1 (PSPA7_4069).
* Heme O => Heme A. Heme O + H2O + 2 Acceptor <=> Heme A + 2 Reduced acceptor (R07412, EC 1.17.99.9). Catalysed by heme a synthase: PSPA7_0187.
* Heme => Biliverdin-IX-delta + Fe2+. Heme + 3 Reduced acceptor + 3 Oxygen <=> Biliverdin-IX-delta + CO + Fe2+ + 3 Acceptor + 3 H2O (R11816, EC 1.14.99.58). Catalysed by heme oxygenase (biliverdin-IX-beta and delta-forming): PSPA7_4838; heme oxygenase (biliverdin-IX-beta and delta-forming): PSPA7_4959.
* Heme => Biliverdin-IX-beta + Fe2+. Heme + 3 Reduced acceptor + 3 Oxygen <=> Biliverdin-IX-beta + CO + Fe2+ + 3 Acceptor + 3 H2O (R11817, EC 1.14.99.58). Catalysed by heme oxygenase (biliverdin-IX-beta and delta-forming): PSPA7_4838; heme oxygenase (biliverdin-IX-beta and delta-forming): PSPA7_4959.
* Dihydro-heme d1 => Heme d1. Dihydro-heme d1 + Acceptor <=> Heme d1 + Reduced acceptor (R12698). Catalysed by dihydro-heme d1 dehydrogenase: nirN (PSPA7_0610).
* Cob(I)alamin => Cobamide coenzyme. ATP + Cob(I)alamin <=> Triphosphate + Cobamide coenzyme (R01492, EC 2.5.1.17). Catalysed by cob(I)alamin adenosyltransferase: PSPA7_4970; cob(I)alamin adenosyltransferase: cobO.
* Cobinamide => Adenosyl cobinamide. ATP + Cobinamide <=> Triphosphate + Adenosyl cobinamide (R07268, EC 2.5.1.17). Catalysed by cob(I)alamin adenosyltransferase: PSPA7_4970; cob(I)alamin adenosyltransferase: cobO.

This pathway is Porphyrin metabolism - Pseudomonas paraeruginosa PA7.
KEGG pathway pap00860
Class: Metabolism > Metabolism of cofactors and vitamins

Porphyrins are a group of chemical compounds with the backbone ring structure consisting of four linked pyrrole units. Metal complexes of porphyrins, as well as those of corrinoids with the one-carbon shorter ring structure, play important biological roles. They include iron-containing heme, magnesium-containing chlorophyll, nickel-containing coenzyme F430 and cobalt-containing cobamide (such as vitamin B12 coenzyme) as shown in this map.

Modules complete in this genome
* Heme biosynthesis, plants and bacteria, glutamate => heme (M00121)
* Cobalamin biosynthesis, cobyrinate a,c-diamide => cobalamin (M00122)
* Siroheme biosynthesis, glutamyl-tRNA => siroheme (M00846)
